# Cell wall organisation > pectin > rhamnogalacturonan II > biosynthesis > 2-keto-3-deoxymanno-octulosonic acid (KDO) biosynthesis > KDO-8-phosphate synthase

Organism: Arabidopsis thaliana
Source: MapMan bin assignment (MapMan store resource 532)

Genes assigned to this bin (2):
- AtkdsA1 (Aldolase-type TIM barrel family protein)
- ATKDSA2 (Aldolase superfamily protein)

Identifier: 21.3.3.1.2.2
Parent bin: Cell wall organisation > pectin > rhamnogalacturonan II > biosynthesis > 2-keto-3-deoxymanno-octulosonic acid (KDO) biosynthesis
